AGORA2 Bacillus pumilus SAFR 032: Others
Organism: Bacillus pumilus SAFR 032
4 reactions and 12 genes.

reaction | equation | compartment | EC | gene rule | PMID
NG,NG-Dimethyl-L-arginine dimethylamidohydrolase | NG,NG-Dimethyl-L-arginine + H2O <=> L-citrulline + Dimethylamine | cytosol | 3.5.3.18 | BPUM_RS06090 | -
NADPH protein-disulfide oxidoreductase | NADP+ + Protein dithiol <=> H+ + NADPH + Protein disulfide | cytosol | - | BPUM_RS02945 or BPUM_RS17920 or BPUM_RS17235 or BPUM_RS12990 or BPUM_RS17035 or BPUM_RS01340 or BPUM_RS17650 or BPUM_RS03920 | -
triphosphoribosyl-dephospho-CoA synthase | ATP + Dephospho-CoA + H+ <=> Adenine + 2-(5-triphosphoribosyl)-3-dephospho-CoA | cytosol | - | upp or pyrR or upp | -
Peptide-methionine thioredoxin-disulfide S-oxidoreductase | H2O + Peptide-L-methionine + Oxidized thioredoxin <=> Peptide-L-methionine (R)-S-oxide + Reduced thioredoxin | cytosol | - | msrB | -

Genes: BPUM_RS06090, BPUM_RS02945, BPUM_RS17920, BPUM_RS17235, BPUM_RS12990, BPUM_RS17035, BPUM_RS01340, BPUM_RS17650, BPUM_RS03920, upp, pyrR, msrB